Organism: Beta vulgaris subsp. vulgaris
Source: MapMan bin assignment (MapMan store resource 534)

Genes assigned to this bin (1):
- bv4_087330_rqdh

MapMan bin: Vesicle trafficking > multi-pathway trafficking regulation > vesicle tethering > TRAPP-II complex-specific components > component TRS130/CLUB
Identifier: 22.5.2.6.2
Parent bin: Vesicle trafficking > multi-pathway trafficking regulation > vesicle tethering > TRAPP-II complex-specific components
